TCA cycle V (2-oxoglutarate synthase) in Saccharina latissima
Subsystem of 16bestgem Saccharina latissima FEMALE, a genome-scale metabolic model of Saccharina latissima. It holds 6 reactions and 18 genes.

reaction | equation | compartment | EC | gene rule | PMID
FUMHYDR-RXN: (S)-Malate hydro-lyase | (S)-malate ⇌ fumarate + H2O | cytosol | - | (S_latissima_F_contig498_12497_1) or (S_latissima_F_contig118_1420_1) or (S_latissima_F_contig741_15277_1) or (S_latissima_F_contig21_6369_1) | -
RXN-14971 | an electron-transfer quinone + succinate ⇌ an electron-transfer quinol + fumarate | cytosol | - | (S_latissima_F_contig518_12859_1) or (S_latissima_F_contig1068_562_1) or (S_latissima_F_contig178_4964_1) or (S_latissima_F_contig178_4963_1) or (S_latissima_F_contig849_16362_1) | -
ISOCITDEH-RXN: IDH (ambiguous) | D-threo-isocitrate + NADP+ ⇌ 2-oxoglutarate + CO2 + NADPH | cytosol | - | S_latissima_F_contig23_7114_1 | -
MALATE-DEH-RXN: (S)-malate:NAD+ oxidoreductase | (S)-malate + NAD+ ⇌ oxaloacetate + NADH + H+ | cytosol | - | (S_latissima_F_contig165_4368_1) or (S_latissima_F_contig376_10705_1) or (S_latissima_F_contig1076_646_1) or (S_latissima_F_contig2738_8534_1) or (S_latissima_F_contig406_11232_1) | -
CITSYN-RXN: Citrate oxaloacetate-lyase ((pro-3S)-CH2COO- -> acetyl-CoA) | acetyl-CoA + H2O + oxaloacetate → citrate + CoA + H+ | cytosol | - | predicted_D_dichotoma_M_contig952_20241_1_vs_S-latissima_F_contig1977;predicted_S_ischiensis_contig22_6588_1_vs_S-latissima_F_contig1977;predicted_Ecto_sp6_S_contig78_16835_1_vs_S-latissima_F_contig1977;predicted_S_promiscuus_M_contig2_5413_1_vs_S-latissima_F_contig1977;predicted_C_linearis_contig27_6859_1_vs_S-latissima_F_contig1977;predicted_UNPIN0013CG0610_vs_S-latissima_F_contig1977;predicted_F_serratus_M_contig5_14778_1_vs_S-latissima_F_contig1977;predicted_Ec_01_009750_1_vs_S-latissima_F_contig1977;predicted_P_littoralis_Contig67_42_1_vs_S-latissima_F_contig1977;predicted_E_fasciculatus_M_contig137_3091_1_vs_S-latissima_F_contig1977;predicted_A_nodosum_M_contig1368_13_1_vs_S-latissima_F_contig1977;predicted_SJ02212_vs_S-latissima_F_contig1977;predicted_D_herbacea_M_contig6_13239_1_vs_S-latissima_F_contig1977;predicted_E_crouaniorum_2c_M_contig23_7004_1_vs_S-latissima_F_contig1977;predicted_P_fluviatile_contig33_7830_1_vs_S-latissima_F_contig1977;predicted_E_siliculosus_1a_M_contig6_13847_1_vs_S-latissima_F_contig1977;predicted_P_lacustris_contig372_9600_1_vs_S-latissima_F_contig1977 | -
SUCCCOASYN-RXN: Succinate:CoA ligase (ADP-forming) | succinate + CoA + ATP ⇌ ADP + phosphate + succinyl-CoA | cytosol | - | (S_latissima_F_contig628_14087_1) or (S_latissima_F_contig121_1636_1) | -

Genes: predicted_D_dichotoma_M_contig952_20241_1_vs_S-latissima_F_contig1977;predicted_S_ischiensis_contig22_6588_1_vs_S-latissima_F_contig1977;predicted_Ecto_sp6_S_contig78_16835_1_vs_S-latissima_F_contig1977;predicted_S_promiscuus_M_contig2_5413_1_vs_S-latissima_F_contig1977;predicted_C_linearis_contig27_6859_1_vs_S-latissima_F_contig1977;predicted_UNPIN0013CG0610_vs_S-latissima_F_contig1977;predicted_F_serratus_M_contig5_14778_1_vs_S-latissima_F_contig1977;predicted_Ec_01_009750_1_vs_S-latissima_F_contig1977;predicted_P_littoralis_Contig67_42_1_vs_S-latissima_F_contig1977;predicted_E_fasciculatus_M_contig137_3091_1_vs_S-latissima_F_contig1977;predicted_A_nodosum_M_contig1368_13_1_vs_S-latissima_F_contig1977;predicted_SJ02212_vs_S-latissima_F_contig1977;predicted_D_herbacea_M_contig6_13239_1_vs_S-latissima_F_contig1977;predicted_E_crouaniorum_2c_M_contig23_7004_1_vs_S-latissima_F_contig1977;predicted_P_fluviatile_contig33_7830_1_vs_S-latissima_F_contig1977;predicted_E_siliculosus_1a_M_contig6_13847_1_vs_S-latissima_F_contig1977;predicted_P_lacustris_contig372_9600_1_vs_S-latissima_F_contig1977, S_latissima_F_contig498_12497_1, S_latissima_F_contig118_1420_1, S_latissima_F_contig741_15277_1, S_latissima_F_contig21_6369_1, S_latissima_F_contig23_7114_1, S_latissima_F_contig165_4368_1, S_latissima_F_contig376_10705_1, S_latissima_F_contig1076_646_1, S_latissima_F_contig2738_8534_1, S_latissima_F_contig406_11232_1, S_latissima_F_contig518_12859_1, S_latissima_F_contig1068_562_1, S_latissima_F_contig178_4964_1, S_latissima_F_contig178_4963_1, S_latissima_F_contig849_16362_1, S_latissima_F_contig628_14087_1, S_latissima_F_contig121_1636_1